UDP-alpha-D-xylose biosynthesis in Perca flavescens

Class: Nucleotide-sugar biosynthesis. Proteins placed by automatic annotation (unreviewed entries).

Sub-pathway: UDP-alpha-D-xylose from UDP-alpha-D-glucuronate
Step 1 of 1: UDP-glucuronate decarboxylase (EC 4.1.1.35). Genes: EPR50_G00116650 (A0A484CSK6)
  UDP-alpha-D-glucuronate + H(+) = UDP-alpha-D-xylose + CO2 [RHEA:23916]
